Nitrogen metabolism - Pseudomonas fitomaticsae
KEGG pathway pfit00910
Organism: Pseudomonas fitomaticsae (Prokaryotes > Bacteria > other Gammaproteobacteria > Pseudomonas)
Projected from a reference pathway through KEGG orthologs, so not all of it need apply to this organism.
Class: Metabolism > Energy metabolism

## Assimilatory nitrate reduction, nitrate => ammonia (module M00531, complete in this genome)
(1) Nitrate <=> Nitrite. Nitrite + Acceptor + H2O <=> Nitrate + Reduced acceptor (R00798, EC 1.7.99.-). Catalysed by assimilatory nitrate reductase catalytic subunit: KJY40_10255.
(2) Nitrite => Ammonia. Ammonia + 3 NAD+ + 2 H2O <=> Nitrite + 3 NADH + 3 H+ (R00787, EC 1.7.1.4). Catalysed by nitrite reductase [NAD(P)H] small subunit: nirD (KJY40_10260); nitrite reductase [NAD(P)H] large subunit: nirB (KJY40_10265). Alternatively: Ammonia + 3 NADP+ + 2 H2O <=> Nitrite + 3 NADPH + 3 H+ (R00789, EC 1.7.1.4). Catalysed by nitrite reductase [NAD(P)H] small subunit: nirD; nitrite reductase [NAD(P)H] large subunit: nirB.

## Further reactions
- Carbamoyl phosphate => Carbamate. ATP + Carbamate <=> ADP + Carbamoyl phosphate (R01395, EC 2.7.2.2). Catalysed by carbamate kinase: arcC (KJY40_23545).
- Ammonia => L-Glutamine. ATP + L-Glutamate + Ammonia <=> ADP + Orthophosphate + L-Glutamine (R00253, EC 6.3.1.2). Catalysed by glutamine synthetase: glnA (KJY40_02695), KJY40_12110, KJY40_12445, KJY40_12530, KJY40_15460, KJY40_22905, KJY40_28965, KJY40_28975.
- L-Glutamate <=> Ammonia. L-Glutamate + NAD+ + H2O <=> 2-Oxoglutarate + Ammonia + NADH + H+ (R00243, EC 1.4.1.2). Catalysed by glutamate dehydrogenase: KJY40_16775.
- L-Glutamate <=> Ammonia. L-Glutamate + NADP+ + H2O <=> 2-Oxoglutarate + Ammonia + NADPH + H+ (R00248, EC 1.4.1.13, 1.4.1.4). Catalysed by glutamate dehydrogenase (NADP+): gdhA (KJY40_26115); glutamate synthase (NADPH) large chain: gltB (KJY40_03035); glutamate synthase (NADPH) small chain: KJY40_03040.
- L-Glutamine => L-Glutamate. 2 L-Glutamate + NADP+ <=> L-Glutamine + 2-Oxoglutarate + NADPH + H+ (R00114, EC 1.4.1.13). Catalysed by glutamate synthase (NADPH) large chain: gltB; glutamate synthase (NADPH) small chain: KJY40_03040.
- CO2 => HCO3-. HCO3- + H+ <=> CO2 + H2O (R10092, EC 4.2.1.1). Catalysed by carbonic anhydrase: KJY40_01380, KJY40_17640, can (KJY40_25560).
- HCO3- + Cyanate => Carbamate. Cyanate + H+ + HCO3- <=> CO2 + Carbamate (R03546, EC 4.2.1.104). Catalysed by cyanate lyase: cynS (KJY40_17630).
- 2-Nitropropane => Nitrite. Ethylnitronate + Oxygen + Reduced FMN <=> Acetaldehyde + Nitrite + FMN + H2O (R00025, EC 1.13.12.16). Catalysed by nitronate monooxygenase: KJY40_15970, KJY40_27370.
- Nitrile => Ammonia. Nitrile + 2 H2O <=> Carboxylate + Ammonia (R00540, EC 3.5.5.1). Catalysed by nitrilase: KJY40_14650.

## Other genes on the map
- KJY40_10275: NarK/NasA family nitrate transporter [K02575]

## Modules complete in this genome
- Assimilatory nitrate reduction, nitrate => ammonia (M00531)
